Pathway: Chloroalkane and chloroalkene degradation - Streptococcus urinalis
KEGG pathway surn00625
Organism: Streptococcus urinalis (Prokaryotes > Bacteria > Bacilli > Streptococcus)
Genes are placed on KEGG's reference pathway by orthology. The organism may not use every step.
Class: Metabolism > Xenobiotics biodegradation and metabolism

## Reactions
- trans-3-Chloro-2-propene-1-ol => trans-3-Chloroallyl aldehyde. trans-3-Chloro-2-propene-1-ol + NAD+ <=> trans-3-Chloroallyl aldehyde + NADH + H+ (R05233, EC 1.1.1.1). Catalysed by acetaldehyde dehydrogenase / alcohol dehydrogenase: adhE (NCTC13766_02216); alcohol dehydrogenase, propanol-preferring: adhA (NCTC13766_02215).
- cis-3-Chloro-2-propene-1-ol => cis-3-Chloroallyl aldehyde. cis-3-Chloro-2-propene-1-ol + NAD+ <=> cis-3-Chloroallyl aldehyde + NADH + H+ (R05234, EC 1.1.1.1). Catalysed by acetaldehyde dehydrogenase / alcohol dehydrogenase: adhE; alcohol dehydrogenase, propanol-preferring: adhA.
